Central Metabolism in Roseobacter litoralis Och 149
Subsystem of EMBL GEMs Roseobacter litoralis Och 149, a genome-scale metabolic model of Roseobacter litoralis Och 149. It holds 5 reactions and 8 genes.
The model file names no subsystems; reactions are grouped by the subsystem or pathway that their identifiers have in BiGG, VMH, KEGG or MetaCyc, so a group may be only a fragment of its pathway.

- FAD + Glycerol 3-phosphate -> Dihydroxyacetone phosphate + FADH2 in the cytosol. Glycerol-3-phosphate dehydrogenase (FAD) (EC 1.1.99.5), encoded by WP_013960802.1.
- H+ + NADPH + Succinic semialdehyde <-> Gamma-hydroxybutyrate + NADP+ in the cytosol. Gamma-hydroxybutyrate dehydrogenase (NADPH) (EC 1.1.1.-, 1.1.1.), encoded by WP_013963655.1.
- Myo-Inositol + NAD+ -> H+ + NADH + 2-Inosose in the cytosol. Inositol 2-dehydrogenase (EC 1.1.1.18), encoded by WP_013959989.1 or WP_013960529.1 or WP_013962853.1.
- Acetoacetate + Succinyl-CoA -> Acetoacetyl-CoA + Succinate in the cytosol. 3-oxoacid CoA-transferase (Succinyl-CoA: acetoacetate) (EC 2.8.3.5), encoded by WP_013961206.1 or (WP_013961206.1 and WP_013961208.1).
- ATP + Phosphate + Pyruvate -> AMP + H+ + Phosphoenolpyruvate + Diphosphate in the cytosol. Pyruvate,phosphate dikinase. (EC 2.7.9.1), encoded by WP_013960991.1.

Genes: WP_013960802.1, WP_013963655.1, WP_013959989.1, WP_013960529.1, WP_013962853.1, WP_013961206.1, WP_013961208.1, WP_013960991.1